Amino acids and related molecules in Crenothrix polyspora
Subsystem of EMBL GEMs Crenothrix polyspora, a genome-scale metabolic model of Crenothrix polyspora. It holds 6 reactions and 3 genes.
The model file names no subsystems; reactions are grouped by the subsystem or pathway that their identifiers have in BiGG, VMH, KEGG or MetaCyc, so a group may be only a fragment of its pathway.

- L-Glutamate + 3-(Imidazol-4-yl)-2-oxopropyl phosphate => 2-Oxoglutarate + H+ + L-Histidinol phosphate in the cytosol. Histidinol phosphate transaminase (EC 2.6.1.9), encoded by WP_087142411.1.
- H2O + 4-Imidazolone-5-propanoate => N-Formimidoyl-L-glutamate in the cytosol. Imidazolonepropionase (EC 3.5.2, 3.5.2.7), no gene assigned.
- Reduced thioredoxin + L methionine R oxide => H2O + L-Methionine + Oxidized thioredoxin in the cytosol. L methionine R oxide reductase  trdrd, encoded by WP_087142133.1.
- Hydrogen peroxide + L-Methionine => H2O + L methionine R oxide in the cytosol. L methionine R oxide  H2O2, encoded by WP_087142133.1.
- Hydrogen peroxide + L-Methionine => H2O + L Methionine S oxide in the cytosol. L methionine S oxide reductase  H2O2, encoded by WP_087145371.1.
- Reduced thioredoxin + L Methionine S oxide => H2O + L-Methionine + Oxidized thioredoxin in the cytosol. L methionine S oxide reductase  trdrd (EC 1.8.4.13, 1.8.4.14), encoded by WP_087145371.1.

Genes: WP_087142411.1, WP_087142133.1, WP_087145371.1